A KEGG organism pathway
Organism: Bacillus siamensis (Prokaryotes > Bacteria > Bacilli > Bacillus)
Projected from a reference pathway through KEGG orthologs, so not all of it need apply to this organism.

[Reactions]
Glucosylceramide => N-Acylsphingosine. Glucosylceramide + H2O <=> D-Glucose + N-Acylsphingosine (R01498, EC 3.2.1.45). Catalysed by glucosylceramidase: CWD84_11325.
D-Glucosylsphingosine => Sphingosine. D-Glucosylsphingosine + H2O <=> D-Glucose + Sphingosine (R13178, EC 3.2.1.45). Catalysed by glucosylceramidase: CWD84_11325.

[Compounds on the reference map, across all species]
L-Serine; Palmitoyl-CoA; N-Acylsphingosine; Sphingosine; Ethanolamine phosphate; Sphingomyelin; Sphinganine; Sphinganine 1-phosphate; Glucosylceramide; Lactosylceramide; Psychosine; Galactosylceramide; 3-Dehydrosphinganine; Ceramide 1-phosphate; D-Glucosylsphingosine; Globoside; Lactosylceramide sulfate; Sphingosyl-phosphocholine; GM3; alpha-D-Galactosyl-(1->4)-beta-D-galactosyl-(1->4)-beta-D-glucosyl-(1<->1)-ceramide; N-Acetyl-D-galactosaminyl-(N-acetylneuraminyl)-D-galactosyl-D-glucosylceramide; D-Galactosyl-N-acetyl-D-galactosaminyl-(N-acetylneuraminyl)-D-galactosyl-D-glucosylceramide; Ceramide 2-aminoethylphosphonate; Ceramide phosphoethanolamine; Sphingosine 1-phosphate; Sulfatide; Digalactosylceramide; Digalactosylceramide sulfate; GM4; GA2; GA1; Dihydroceramide; Phytosphingosine; Phytoceramide; Gangliotriaosylceramide-II3 sulfate

Name of this pathway: Sphingolipid metabolism - Bacillus siamensis
KEGG pathway bsia00600
Class: Metabolism > Lipid metabolism

[Related pathways]
Glycine, serine and threonine metabolism
